Pathway: Glyoxylate and dicarboxylate metabolism - Comamonas odontotermitis
KEGG pathway codo00630
Organism: Comamonas odontotermitis (Prokaryotes > Bacteria > Betaproteobacteria > Comamonas)
Projected from a reference pathway through KEGG orthologs, so not all of it need apply to this organism.
Class: Metabolism > Carbohydrate metabolism

[Glyoxylate cycle (module M00012, complete in this genome)]
(1) Acetyl-CoA + Oxaloacetate <=> Citrate. Citrate + CoA <=> Acetyl-CoA + H2O + Oxaloacetate (R00351, EC 2.3.3.1, 2.3.3.5). Catalysed by citrate synthase: LAD35_06360, LAD35_14240; 2-methylcitrate synthase: prpC (LAD35_07870).
(2) Citrate <=> cis-Aconitate. Citrate <=> cis-Aconitate + H2O (R01325, EC 4.2.1.3). Catalysed by aconitate hydratase 2 / 2-methylisocitrate dehydratase: acnB (LAD35_06415); aconitate hydratase A / 2-methylisocitrate dehydratase: LAD35_05390.
(3) cis-Aconitate <=> Isocitrate. Isocitrate <=> cis-Aconitate + H2O (R01900, EC 4.2.1.3). Catalysed by aconitate hydratase 2 / 2-methylisocitrate dehydratase: acnB; aconitate hydratase A / 2-methylisocitrate dehydratase: LAD35_05390.
(4) Isocitrate => Glyoxylate. Isocitrate <=> Succinate + Glyoxylate (R00479, EC 4.1.3.1). Catalysed by isocitrate/methylisocitrate lyase: aceA (LAD35_07240).
(5) Acetyl-CoA + Glyoxylate <=> (S)-Malate. (S)-Malate + CoA <=> Acetyl-CoA + H2O + Glyoxylate (R00472, EC 2.3.3.9). Catalysed by malate synthase: LAD35_20440.
(6) (S)-Malate <=> Oxaloacetate. (S)-Malate + NAD+ <=> Oxaloacetate + NADH + H+ (R00342, EC 1.1.1.37). Catalysed by malate dehydrogenase: LAD35_06395.

[Propanoyl-CoA metabolism, propanoyl-CoA => succinyl-CoA (module M00741, partly present)]
(1) Propanoyl-CoA => (S)-Methylmalonyl-CoA. ATP + Propanoyl-CoA + HCO3- <=> ADP + Orthophosphate + (S)-Methylmalonyl-CoA (R01859, EC 6.4.1.3). Catalysed by propionyl-CoA carboxylase alpha subunit: accC (LAD35_09045); propionyl-CoA carboxylase beta subunit: LAD35_09030; acetyl-CoA/propionyl-CoA/long-chain acyl-CoA carboxylase, biotin carboxylase, biotin carboxyl carrier protein: LAD35_00765.
(2) (S)-Methylmalonyl-CoA => (R)-Methylmalonyl-CoA. Reaction R02765. No gene is listed for this step.
(3) (R)-Methylmalonyl-CoA <=> Succinyl-CoA (R00833, EC 5.4.99.2). Catalysed by methylmalonyl-CoA mutase: scpA (LAD35_09005).

[Further reactions]
- Acetyl-CoA => Acetoacetyl-CoA. 2 Acetyl-CoA <=> CoA + Acetoacetyl-CoA (R00238, EC 2.3.1.9). Catalysed by acetyl-CoA C-acetyltransferase: LAD35_00885, LAD35_02775, LAD35_10265, LAD35_10340, LAD35_11785, LAD35_18040.
- Acetoacetyl-CoA => (R)-3-Hydroxybutanoyl-CoA. (R)-3-Hydroxybutanoyl-CoA + NADP+ <=> Acetoacetyl-CoA + NADPH + H+ (R01977, EC 1.1.1.36). Catalysed by acetoacetyl-CoA reductase: phbB (LAD35_10260).
- 2-Phosphoglycolate => Glycolate. 2-Phosphoglycolate + H2O <=> Glycolate + Orthophosphate (R01334, EC 3.1.3.18). Catalysed by phosphoglycolate phosphatase: LAD35_16205, gph (LAD35_21065).
- Glycolate + Oxygen <=> Glyoxylate + Hydrogen peroxide (R00475, EC 1.1.3.15). Catalysed by glycolate dehydrogenase FAD-linked subunit: LAD35_19085; glycolate dehydrogenase FAD-binding subunit: glcE (LAD35_01395); glycolate dehydrogenase iron-sulfur subunit: glcF (LAD35_01400).
- Glyoxylate + L-Glutamate => 2-Oxoglutarate + Glycine. Glycine + 2-Oxoglutarate <=> Glyoxylate + L-Glutamate (R00372, EC 2.6.1.-). Catalysed by 2-aminoadipate transaminase: LAD35_15430, LAD35_17730, LAD35_21950.
- Glyoxylate => Glycine. L-Alanine + Glyoxylate <=> Pyruvate + Glycine (R00369, EC 2.6.1.-). Catalysed by 2-aminoadipate transaminase: LAD35_15430, LAD35_17730, LAD35_21950.
- Glycine => L-Serine. 5,10-Methylenetetrahydrofolate + Glycine + H2O <=> Tetrahydrofolate + L-Serine (R00945, EC 2.1.2.1). Catalysed by glycine hydroxymethyltransferase: LAD35_14220.
- Hydroxypyruvate => D-Glycerate. D-Glycerate + NAD+ <=> Hydroxypyruvate + NADH + H+ (R01388, EC 1.1.1.81). Catalysed by glyoxylate/hydroxypyruvate/2-ketogluconate reductase: LAD35_08530; glyoxylate/hydroxypyruvate reductase: LAD35_02920.
- Hydroxypyruvate => D-Glycerate. D-Glycerate + NADP+ <=> Hydroxypyruvate + NADPH + H+ (R01392, EC 1.1.1.79, 1.1.1.81). Catalysed by glyoxylate/hydroxypyruvate/2-ketogluconate reductase: LAD35_08530; glyoxylate/hydroxypyruvate reductase: LAD35_02920.
- Glycine => Ammonia. Glycine + Tetrahydrofolate + NAD+ <=> 5,10-Methylenetetrahydrofolate + Ammonia + CO2 + NADH + H+ (R01221, EC 1.4.1.27). Catalysed by glycine cleavage system P protein (glycine dehydrogenase): gcvP (LAD35_11690); dihydrolipoyl dehydrogenase: lpdA (LAD35_07690), lpdA (LAD35_10100); glycine cleavage system T protein (aminomethyltransferase): gcvT (LAD35_11680); glycine cleavage system H protein: gcvH (LAD35_11685).
- Glyoxylate => 2-Hydroxy-3-oxopropanoate. 2 Glyoxylate <=> 2-Hydroxy-3-oxopropanoate + CO2 (R00013, EC 4.1.1.47). Catalysed by tartronate-semialdehyde synthase: gcl (LAD35_18065).
- Formate <=> CO2. Formate + NAD+ <=> H+ + CO2 + NADH (R00519, EC 1.17.1.9). Catalysed by formate dehydrogenase major subunit: fdnG (LAD35_03405); formate dehydrogenase iron-sulfur subunit: fdxH (LAD35_03400); formate dehydrogenase subunit gamma: LAD35_03395.
- Glycolate <=> Glyoxylate. Glycolate + NADP+ <=> Glyoxylate + NADPH + H+ (R00465, EC 1.1.1.79). Catalysed by glyoxylate/hydroxypyruvate/2-ketogluconate reductase: LAD35_08530; glyoxylate/hydroxypyruvate reductase: LAD35_02920.
- Glycolate => Glyoxylate. Glycolate + Acceptor <=> Glyoxylate + Reduced acceptor (R00476, EC 1.1.99.14). Catalysed by glycolate dehydrogenase FAD-linked subunit: LAD35_19085; glycolate dehydrogenase FAD-binding subunit: glcE; glycolate dehydrogenase iron-sulfur subunit: glcF.
- L-Glutamate => L-Glutamine. ATP + L-Glutamate + Ammonia <=> ADP + Orthophosphate + L-Glutamine (R00253, EC 6.3.1.2). Catalysed by glutamine synthetase: glnA (LAD35_11830).
- Hydroxypyruvate <=> 2-Hydroxy-3-oxopropanoate (R01394, EC 5.3.1.22). Catalysed by hydroxypyruvate isomerase: hyi (LAD35_18070).
- D-Glycerate <=> 2-Hydroxy-3-oxopropanoate. D-Glycerate + NAD+ <=> 2-Hydroxy-3-oxopropanoate + NADH + H+ (R01745, EC 1.1.1.60). Catalysed by 2-hydroxy-3-oxopropionate reductase: glxR (LAD35_18075).
- D-Glycerate <=> 2-Hydroxy-3-oxopropanoate. D-Glycerate + NADP+ <=> 2-Hydroxy-3-oxopropanoate + NADPH + H+ (R01747, EC 1.1.1.60). Catalysed by 2-hydroxy-3-oxopropionate reductase: glxR.
- D-Glycerate => 2-Phospho-D-glycerate. D-Glycerate + ATP <=> 2-Phospho-D-glycerate + ADP (R08572, EC 2.7.1.165). Catalysed by glycerate 2-kinase: LAD35_18055.
- Acetate => Acetyl-CoA. ATP + Acetate + CoA <=> AMP + Diphosphate + Acetyl-CoA (R00235, EC 6.2.1.1). Catalysed by acetyl-CoA synthetase: acs (LAD35_05515).
- 4-Hydroxy-2-oxoglutarate <=> Pyruvate + Glyoxylate (R00470, EC 4.1.3.42). Catalysed by 2-dehydro-3-deoxyphosphogluconate aldolase / (4S)-4-hydroxy-2-oxoglutarate aldolase: eda (LAD35_09090).
- N-Formylderivatives => Formate. N-Formyl-L-glutamate + H2O <=> Formate + L-Glutamate (R00525, EC 3.5.1.68). Catalysed by N-formylglutamate deformylase: hutG (LAD35_00250).
- N-Formylderivatives => Formate. 10-Formyltetrahydrofolate + H2O <=> Formate + Tetrahydrofolate (R00944, EC 3.5.1.10). Catalysed by formyltetrahydrofolate deformylase: purU (LAD35_19045).
- N-Formylderivatives => Formate. L-Formylkynurenine + H2O <=> Formate + L-Kynurenine (R01959, EC 3.5.1.9). Catalysed by arylformamidase: kynB (LAD35_05450).
- meso-Tartaric acid <=> 2-Hydroxy-3-oxosuccinate. meso-Tartaric acid + NAD+ <=> 2-Hydroxy-3-oxosuccinate + NADH + H+ (R02545, EC 1.1.1.93). Catalysed by tartrate dehydrogenase/decarboxylase / D-malate dehydrogenase: LAD35_06175.
- (R,R)-Tartaric acid <=> 2-Hydroxy-3-oxosuccinate. (R,R)-Tartaric acid + NAD+ <=> 2-Hydroxy-3-oxosuccinate + NADH + H+ (R06180, EC 1.1.1.93). Catalysed by tartrate dehydrogenase/decarboxylase / D-malate dehydrogenase: LAD35_06175.

[Modules complete in this genome]
- Glyoxylate cycle (M00012)
- Glycine cleavage system (M00621)
